Glycolysis / Gluconeogenesis in Oceanicella actignis CGMCC 1 10808
Subsystem of EMBL GEMs Oceanicella actignis CGMCC 1 10808, a genome-scale metabolic model of Oceanicella actignis CGMCC 1 10808. It holds 17 reactions and 18 genes.
The model file names no subsystems; reactions are grouped by the subsystem or pathway that their identifiers have in BiGG, VMH, KEGG or MetaCyc, so a group may be only a fragment of its pathway.

reaction | equation | compartment | EC | gene rule | PMID
Enolase | D-Glycerate 2-phosphate <=> H2O + Phosphoenolpyruvate | cytosol | 4.2.1.11 | WP_072748345.1 | -
Pyruvate kinase | ADP + H+ + Phosphoenolpyruvate => ATP + Pyruvate | cytosol | 2.7.1.40 | WP_072746630.1 or WP_072748321.1 | -
Pyruvate-ferredoxin oxidoreductase | CoA + Pyruvate + 2 Oxidized ferredoxin => Acetyl-CoA + CO2 + H+ + 2 Reduced ferredoxin | cytosol | 1.2.7.1, 1.2.7.11 | - | -
Glycine-cleavage complex | NAD+ + Dihydrolipolprotein => H+ + NADH + Lipoylprotein | cytosol | 1.8.1.4 | WP_072746678.1 | -
Hexokinase (D-glucose:ATP) | ATP + D-Glucose => ADP + D-Glucose 6-phosphate + H+ | cytosol | 2.7.1.2 | WP_091764217.1 | -
Glucose-6-phosphate isomerase | D-Glucose 6-phosphate <=> D-Fructose 6-phosphate | cytosol | 5.3.1.9 | WP_072747444.1 | -
Phosphofructokinase | ATP + D-Fructose 6-phosphate => ADP + D-Fructose 1,6-bisphosphate + H+ | cytosol | 2.7.1.11 | WP_072748167.1 | -
Fructose-bisphosphate aldolase | D-Fructose 1,6-bisphosphate <=> Dihydroxyacetone phosphate + Glyceraldehyde 3-phosphate | cytosol | 4.1.2.13 | WP_072746325.1 | -
Triose-phosphate isomerase | Dihydroxyacetone phosphate <=> Glyceraldehyde 3-phosphate | cytosol | 5.3.1.1 | WP_072746324.1 or WP_072747532.1 | -
Glyceraldehyde-3-phosphate dehydrogenase | Glyceraldehyde 3-phosphate + NAD+ + Phosphate <=> 3-Phospho-D-glyceroyl phosphate + H+ + NADH | cytosol | 1.2.1.59 | WP_072746323.1 | -
Phosphoglycerate kinase | 3-Phospho-D-glycerate + ATP <=> 3-Phospho-D-glyceroyl phosphate + ADP | cytosol | 2.7.2.3 | WP_072746324.1 | -
Fructose-bisphosphatase | D-Fructose 1,6-bisphosphate + H2O => D-Fructose 6-phosphate + Phosphate | cytosol | 3.1.3.11 | WP_072746686.1 or WP_083581096.1 | -
PEPCK re | GTP + Oxaloacetate => CO2 + GDP + Phosphoenolpyruvate | cytosol | 4.1.1.32 | WP_072747647.1 | -
Phosphoglycerate mutase | D-Glycerate 2-phosphate <=> 3-Phospho-D-glycerate | cytosol | 5.4.2.12 | WP_072745980.1 or WP_072746764.1 or WP_072747060.1 | -
Glycogen phosphorylase | Glycogen + Phosphate => D-Glucose 1-phosphate | cytosol | - | - | -
Glucose-1-phosphate adenylyltransferase | ATP + D-Glucose 1-phosphate + H+ => ADPglucose + Diphosphate | cytosol | 2.7.7.27 | WP_072748303.1 | -
Glycogen synthase (ADPGlc) | ADPglucose => ADP + Glycogen + H+ | cytosol | 2.4.1.21 | - | -

Genes: WP_072748345.1, WP_072746325.1, WP_072746686.1, WP_083581096.1, WP_072746323.1, WP_072746678.1, WP_072748303.1, WP_091764217.1, WP_072747647.1, WP_072748167.1, WP_072747444.1, WP_072746324.1, WP_072745980.1, WP_072746764.1, WP_072747060.1, WP_072746630.1, WP_072748321.1, WP_072747532.1